Tricarboxylic acid cycle in Mesorhizobium australicum WSM2073

Class: Carbohydrate metabolism. Proteins placed by automatic annotation (unreviewed entries).

Sub-pathway: isocitrate from oxaloacetate
Step 1 of 2: citrate synthase (unknown stereospecificity) (EC 2.3.3.16); citrate (Si)-synthase (EC 2.3.3.1). Genes: Mesau_04033 (L0KLS9)
  oxaloacetate + acetyl-CoA + H2O = citrate + CoA + H(+) [RHEA:16845]
Step 2 of 2: aconitate hydratase (EC 4.2.1.3); 2-methylisocitrate dehydratase (EC 4.2.1.99). Genes: Mesau_00972 (L0KGE9)
  citrate = D-threo-isocitrate [RHEA:10336]
  (2S,3R)-3-hydroxybutane-1,2,3-tricarboxylate = 2-methyl-cis-aconitate + H2O [RHEA:17941]

Sub-pathway: succinate from succinyl-CoA (ligase route)
Step 1 of 1: succinate--CoA ligase (ADP-forming) (EC 6.2.1.5); succinate--CoA ligase (GDP-forming) (EC 6.2.1.4). Genes: sucD (Mesau_01062, L0KEU8), sucD (Mesau_03582, L0KPC2)
  succinate + ATP + CoA = succinyl-CoA + ADP + phosphate [RHEA:17661]
  GTP + succinate + CoA = succinyl-CoA + GDP + phosphate [RHEA:22120]
Step 1 of 1: succinate--CoA ligase (ADP-forming) (EC 6.2.1.5); succinate--CoA ligase (GDP-forming) (EC 6.2.1.4); malate--CoA ligase (EC 6.2.1.9). Genes: sucC (Mesau_01059, L0KHI8), sucC (Mesau_03583, L0KPL4)
  succinate + ATP + CoA = succinyl-CoA + ADP + phosphate [RHEA:17661]
  GTP + succinate + CoA = succinyl-CoA + GDP + phosphate [RHEA:22120]
  (S)-malate + ATP + CoA = (S)-malyl-CoA + ADP + phosphate [RHEA:26193]

Sub-pathway: fumarate from succinate (eukaryal route)
Step 1 of 1: succinate dehydrogenase (EC 1.3.5.1). Genes: Mesau_01088 (L0KE17), Mesau_01090 (L0KGQ8)
  a quinone + succinate = fumarate + a quinol [RHEA:40523]

Sub-pathway: (S)-malate from fumarate
Step 1 of 1: fumarate hydratase (EC 4.2.1.2). Genes: fumC (Mesau_04698, L0KQQ8)
  (S)-malate = fumarate + H2O [RHEA:12460]

Not placed at a step:
Other members. Genes: Mesau_01087 (L0KEX4), Mesau_01369 (L0KHI1), Mesau_01833 (L0KJR8), Mesau_02756 (L0KM40)
